Organism: Tarenaya hassleriana
Source: MapMan bin assignment (PLAZA 5.0)

Endoribonuclease component (1):
THA.LOC104825908

Component (1):
THA.LOC104816793

Component SERRATE (3):
THA.LOC104801503, THA.LOC104816965, THA.LOC104826477

Component TOUGH (1):
THA.LOC104819385

MapMan bin: RNA processing > mRNA silencing > miRNA pathway > DCL1-HYL1 miRNA biogenesis complex
Identifier: 16.9.2.1
Parent bin: RNA processing > mRNA silencing > miRNA pathway
Child terms with annotated genes: RNA processing > mRNA silencing > miRNA pathway > DCL1-HYL1 miRNA biogenesis complex > endoribonuclease component DCL1 (1); RNA processing > mRNA silencing > miRNA pathway > DCL1-HYL1 miRNA biogenesis complex > component HYL1 (1); RNA processing > mRNA silencing > miRNA pathway > DCL1-HYL1 miRNA biogenesis complex > component SERRATE (3); RNA processing > mRNA silencing > miRNA pathway > DCL1-HYL1 miRNA biogenesis complex > component TOUGH (1)
